Cofactor and Prosthetic Group Biosynthesis in Nocardia niwae NBRC 108934 DSM 45340
Subsystem of EMBL GEMs Nocardia niwae NBRC 108934 DSM 45340, a genome-scale metabolic model of Nocardia niwae NBRC 108934 DSM 45340. It holds 113 reactions and 115 genes.
The model file names no subsystems; reactions are grouped by the subsystem or pathway that their identifiers have in BiGG, VMH, KEGG or MetaCyc, so a group may be only a fragment of its pathway.

reaction | equation | compartment | EC | gene rule | PMID
4-aminobenzoate synthase | 4-amino-4-deoxychorismate -> 4-Aminobenzoate + H+ + Pyruvate | cytosol | 4.1.3.38 | WP_063017620.1 or WP_063023290.1 | -
Dihydropteroate synthase | 4-Aminobenzoate + 6-hydroxymethyl-dihydropterin pyrophosphate -> Dihydropteroate + Diphosphate | cytosol | 2.5.1.15 | WP_063022299.1 or WP_063024029.1 | -
Dihydrofolate synthase | ATP + Dihydropteroate + L-Glutamate -> ADP + 7,8-Dihydrofolate + H+ + Phosphate | cytosol | 6.3.2.17 | WP_063022662.1 | -
Dihydrofolate reductase | 7,8-Dihydrofolate + H+ + NADPH <-> NADP+ + 5,6,7,8-Tetrahydrofolate | cytosol | 1.5.1.3 | WP_063024538.1 | -
1-deoxy-D-xylulose 5-phosphate synthase | Glyceraldehyde 3-phosphate + H+ + Pyruvate -> CO2 + 1-deoxy-D-xylulose 5-phosphate | cytosol | 2.2.1.7 | WP_063021025.1 | -
1-deoxy-D-xylulose reductoisomerase | 1-deoxy-D-xylulose 5-phosphate + H+ + NADPH -> 2-C-methyl-D-erythritol 4-phosphate + NADP+ | cytosol | 1.1.1.267 | WP_063019819.1 | -
2-C-methyl-D-erythritol 4-phosphate cytidylyltransferase | 2-C-methyl-D-erythritol 4-phosphate + CTP + H+ -> 4-(cytidine 5'-diphospho)-2-C-methyl-D-erythritol + Diphosphate | cytosol | 2.7.7.60 | WP_063022223.1 | -
4-(cytidine 5'-diphospho)-2-C-methyl-D-erythritol kinase | 4-(cytidine 5'-diphospho)-2-C-methyl-D-erythritol + ATP -> 2-phospho-4-(cytidine 5'-diphospho)-2-C-methyl-D-erythritol + ADP + H+ | cytosol | 2.7.1.148 | WP_063021615.1 | -
2-C-methyl-D-erythritol 2,4-cyclodiphosphate synthase | 2-phospho-4-(cytidine 5'-diphospho)-2-C-methyl-D-erythritol -> 2-C-methyl-D-erythritol 2,4-cyclodiphosphate + CMP | cytosol | 4.6.1.12 | WP_063022307.1 | -
2C-methyl-D-erythritol 2,4 cyclodiphosphate dehydratase | 2-C-methyl-D-erythritol 2,4-cyclodiphosphate + NADH -> 1-hydroxy-2-methyl-2-(E)-butenyl 4-diphosphate + H2O + NAD+ | cytosol | - | WP_063019821.1 | -
1-hydroxy-2-methyl-2-(E)-butenyl 4-diphosphate reductase (dmpp) | H+ + 1-hydroxy-2-methyl-2-(E)-butenyl 4-diphosphate + NADH -> Dimethylallyl diphosphate + H2O + NAD+ | cytosol | 1.17.1.2 | WP_063021589.1 or WP_063022430.1 | -
Dimethylallyltranstransferase | Dimethylallyl diphosphate + Isopentenyl diphosphate -> Geranyl diphosphate + Diphosphate | cytosol | 2.5.1.1 | WP_063020249.1 | -
Geranyltranstransferase | Geranyl diphosphate + Isopentenyl diphosphate -> Farnesyl diphosphate + Diphosphate | cytosol | 2.5.1.10 | WP_063018828.1 or WP_063021569.1 | -
Octaprenyl pyrophosphate synthase | Farnesyl diphosphate + 5 Isopentenyl diphosphate -> All-trans-Octaprenyl diphosphate + 5 Diphosphate | cytosol | 2.5.1.90 | WP_063017489.1 | -
1,4-dihydroxy-2-naphthoate octaprenyltransferase | 1,4-Dihydroxy-2-naphthoate + All-trans-Octaprenyl diphosphate -> 2-Demethylmenaquinone 8 + CO2 + H+ + Diphosphate | cytosol | - | WP_063017270.1 | -
S-adenosylmethione:2-demethylmenaquinone methyltransferase | 2-Demethylmenaquinone 8 + S-Adenosyl-L-methionine -> S-Adenosyl-L-homocysteine + H+ + Menaquinone 8 | cytosol | - | WP_063019474.1 or WP_063022429.1 | -
Isopentenyl-diphosphate D-isomerase | Isopentenyl diphosphate <-> Dimethylallyl diphosphate | cytosol | 5.3.3.2 | WP_063022487.1 or WP_084488590.1 | -
1-hydroxy-2-methyl-2-(E)-butenyl 4-diphosphate reductase (ipdp) | H+ + 1-hydroxy-2-methyl-2-(E)-butenyl 4-diphosphate + NADH -> H2O + Isopentenyl diphosphate + NAD+ | cytosol | 1.17.1.2 | WP_063021589.1 or WP_063022430.1 | -
Pyridoxine 5'-phosphate synthase | 1-deoxy-D-xylulose 5-phosphate + NAD+ + O-Phospho-4-hydroxy-L-threonine -> CO2 + H+ + 2 H2O + NADH + Pyridoxine 5'-phosphate + Phosphate | cytosol | - | - | -
Pyridoxine 5'-phosphate oxidase | O2 + Pyridoxine 5'-phosphate -> Hydrogen peroxide + Pyridoxal 5'-phosphate | cytosol | 1.4.3.5 | WP_063023157.1 | -
D-alanine transaminase | D-Alanine + Pyridoxal 5'-phosphate -> Pyridoxamine 5'-phosphate + Pyruvate | cytosol | - | - | -
Hypothetical enyme | H2O + Pyridoxamine 5'-phosphate -> Phosphate + Pyridoxamine | cytosol | 3.1.3.74 | WP_063016366.1 | -
Pyridoxamine 5'-phosphate oxidase | H2O + O2 + Pyridoxamine 5'-phosphate -> Hydrogen peroxide + Ammonium + Pyridoxal 5'-phosphate | cytosol | 1.4.3.5 | WP_063023157.1 | -
Pyridoxal 5-phosphate phosphatase | H2O + Pyridoxal 5'-phosphate -> Phosphate + Pyridoxal | cytosol | 3.1.3.74 | WP_063016366.1 or WP_084488653.1 | -
Pyridoxal kinase | ATP + Pyridoxal -> ADP + H+ + Pyridoxal 5'-phosphate | cytosol | 2.7.1.35 | - | -
Pyridoxine 5-phosphate phosphatase | H2O + Pyridoxine 5'-phosphate -> Phosphate + Pyridoxine | cytosol | 3.1.3.74 | WP_063016366.1 | -
Thiazole phosphate synthesis | ATP + L-Cysteine + 1-deoxy-D-xylulose 5-phosphate + L-Tyrosine -> 4-Methyl-5-(2-phosphoethyl)-thiazole + L-Alanine + AMP + CO2 + H+ + H2O + Diphosphate + 4-Hydroxy-benzyl alcohol | cytosol | - | WP_063016348.1 or WP_063016350.1 or WP_063016352.1 | -
Thiamine-phosphate diphosphorylase | 2-Methyl-4-amino-5-hydroxymethylpyrimidine diphosphate + 4-Methyl-5-(2-phosphoethyl)-thiazole + H+ -> Diphosphate + Thiamin monophosphate | cytosol | 2.5.1.3 | WP_063016354.1 | -
Thiamine-phosphate kinase | ATP + Thiamin monophosphate -> ADP + Thiamine diphosphate | cytosol | 2.7.4.16 | WP_063019749.1 | -
2-oxoglutarate decarboxylase | 2-Oxoglutarate + H+ + Thiamine diphosphate -> CO2 + Succinate semialdehyde-thiamin diphosphate anion | cytosol | 4.1.1.71 | WP_063017257.1 | -
2-succinyl-6-hydroxy-2,4-cyclohexadiene 1-carboxylate synthase | Isochorismate + Succinate semialdehyde-thiamin diphosphate anion -> 2-Succinyl-6-hydroxy-2,4-cyclohexadiene-1-carboxylate + Pyruvate + Thiamine diphosphate | cytosol | - | WP_063017257.1 | -
O-succinylbenzoate-CoA synthase | 2-Succinyl-6-hydroxy-2,4-cyclohexadiene-1-carboxylate -> H2O + O-Succinylbenzoate | cytosol | 4.2.1.113 | WP_063016721.1 | -
O-succinylbenzoate-CoA ligase | ATP + CoA + O-Succinylbenzoate -> AMP + Diphosphate + O-Succinylbenzoyl-CoA | cytosol | 6.2.1.26 | WP_063017089.1 or WP_063017266.1 | -
Naphthoate synthase | O-Succinylbenzoyl-CoA -> CoA + 1,4-Dihydroxy-2-naphthoate | cytosol | 4.1.3.36 | WP_063017262.1 | -
S-adenosylmethione:2-demthylmenaquinole methyltransferase (menaquinone 8) | 2-Demethylmenaquinol 8 + S-Adenosyl-L-methionine -> S-Adenosyl-L-homocysteine + H+ + Menaquinol 8 | cytosol | 2.1.1.163 | WP_063018443.1 or WP_063022429.1 or WP_084488766.1 | -
4-amino-2-methyl-5-phosphomethylpyrimidine synthetase | 5-amino-1-(5-phospho-D-ribosyl)imidazole + H2O + NAD+ -> 4-Amino-2-methyl-5-phosphomethylpyrimidine + 2 Formate + 3 H+ + NADH | cytosol | - | WP_063021836.1 | -
Phosphomethylpyrimidine kinase | 4-Amino-2-methyl-5-phosphomethylpyrimidine + ATP -> 2-Methyl-4-amino-5-hydroxymethylpyrimidine diphosphate + ADP | cytosol | 2.7.4.7 | WP_063016275.1 | -
5-amino-6-(5-phosphoribosylamino)uracil reductase | 5-Amino-6-(5'-phosphoribosylamino)uracil + H+ + NADPH -> 5-Amino-6-(5'-phosphoribitylamino)uracil + NADP+ | cytosol | 1.1.1.193 | WP_063021017.1 | -
Pyrimidine phosphatase | 5-Amino-6-(5'-phosphoribitylamino)uracil + H2O -> 4-(1-D-Ribitylamino)-5-aminouracil + Phosphate | cytosol | 3.1.3.- | - | -
Riboflavin synthase | 4-(1-D-Ribitylamino)-5-aminouracil + 3,4-dihydroxy-2-butanone 4-phosphate -> 6,7-Dimethyl-8-(1-D-ribityl)lumazine + 2 H2O + Phosphate | cytosol | 2.5.1.78 | WP_063017726.1 and WP_063017730.1 | -
Riboflavin synthase | 2 6,7-Dimethyl-8-(1-D-ribityl)lumazine -> 4-(1-D-Ribitylamino)-5-aminouracil + Riboflavin | cytosol | 2.5.1.9 | WP_063020331.1 or (WP_063017726.1 and WP_063017730.1) | -
Riboflavin kinase | ATP + Riboflavin -> ADP + FMN + H+ | cytosol | 2.7.1.26 | WP_063020913.1 or WP_063021164.1 | -
FMN adenylyltransferase | ATP + FMN + H+ -> FAD + Diphosphate | cytosol | 2.7.7.2 | WP_063021164.1 | -
FMN reductase | FMN + H+ + NADH -> Reduced FMN + NAD+ | cytosol | 1.5.1.42 | WP_063016614.1 or WP_063020071.1 or WP_063021722.1 or WP_084488596.1 | -
FMN reductase | FMN + H+ + NADPH -> Reduced FMN + NADP+ | cytosol | 1.5.1.39 | WP_063020071.1 or WP_063021722.1 or WP_084488596.1 | -
Aspartate 1-decarboxylase | L-Aspartate + H+ -> Beta-Alanine + CO2 | cytosol | 4.1.1.15 | WP_063022203.1 | -
Pantothenate synthase | Beta-Alanine + ATP + (R)-Pantoate -> AMP + H+ + (R)-Pantothenate + Diphosphate | cytosol | 6.3.2.1 | WP_063022202.1 | -
Pantothenate kinase | ATP + (R)-Pantothenate -> D-4'-Phosphopantothenate + ADP + H+ | cytosol | 2.7.1.33 | WP_039800785.1 or WP_063022204.1 | -
Phosphopantothenate-cysteine ligase | D-4'-Phosphopantothenate + CTP + L-Cysteine -> N-((R)-4-Phosphopantothenoyl)-L-cysteine + CMP + H+ + Diphosphate | cytosol | 6.3.2.5 | WP_063017666.1 or WP_063024470.1 or WP_084488474.1 | -
Phosphopantothenoylcysteine decarboxylase | N-((R)-4-Phosphopantothenoyl)-L-cysteine + H+ -> CO2 + Pantetheine 4'-phosphate | cytosol | 4.1.1.36 | WP_063017666.1 or WP_063024470.1 or WP_084488474.1 | -
Pantetheine-phosphate adenylyltransferase | ATP + H+ + Pantetheine 4'-phosphate -> Dephospho-CoA + Diphosphate | cytosol | 2.7.7.3 | WP_063019761.1 | -
Dephospho-CoA kinase | ATP + Dephospho-CoA -> ADP + CoA + H+ | cytosol | 2.7.1.24 | WP_063022436.1 | -
L-aspartate oxidase | L-Aspartate + Fumarate -> H+ + Iminoaspartate + Succinate | cytosol | 1.5.99 | WP_063022376.1 | -
Quinolinate synthase | Dihydroxyacetone phosphate + Iminoaspartate -> 2 H2O + Phosphate + Quinolinate | cytosol | 2.5.1.72 | WP_063022375.1 | -
Nicotinate-nucleotide diphosphorylase (carboxylating) | 2 H+ + 5-Phospho-alpha-D-ribose 1-diphosphate + Quinolinate -> CO2 + Nicotinate D-ribonucleotide + Diphosphate | cytosol | 2.4.2.19 | WP_063022377.1 | -
Biotin synthase (ala-L producing) | L-Cysteine + Dethiobiotin -> L-Alanine + Biotin + 2 H+ | cytosol | - | WP_063022369.1 | -
Biotin synthase | Dethiobiotin + 2 Sulfur <-> Biotin + Hydrogen sulfide | cytosol | 2.8.1.6 | WP_063022369.1 | -
Cobinamide adenyltransferase | ATP + Cobinamide + H+ <-> Adenosyl cobinamide + Inorganic triphosphate | cytosol | 2.5.1.17 | WP_063024846.1 | -
Cob(I)alamin adenosyltransferase | ATP + Cob(I)alamin + H+ <-> Adenosylcobalamin + Inorganic triphosphate | cytosol | 2.5.1.17 | WP_063024846.1 | -
Cobinamide adenyltransferase | ATP + Cobinamide + H2O -> Adenosyl cobinamide + Phosphate + Diphosphate | cytosol | - | - | -
Cob(I)alamin adenosyltransferase | ATP + Cob(I)alamin + H2O -> Adenosylcobalamin + Phosphate + Diphosphate | cytosol | 2.5.1.17 | - | -
3,4-Dihydroxy-2-butanone-4-phosphate synthase | D-Ribulose 5-phosphate -> 3,4-dihydroxy-2-butanone 4-phosphate + Formate + H+ | cytosol | 4.1.99.12 | WP_084488792.1 | -
Erythrose 4-phosphate dehydrogenase | D-Erythrose 4-phosphate + H2O + NAD+ <-> 4-Phospho-D-erythronate + 2 H+ + NADH | cytosol | 1.2.1.72 | - | -
Erythronate 4-phosphate (4per) dehydrogenase | 4-Phospho-D-erythronate + NAD+ <-> H+ + NADH + 2-Oxo-3-hydroxy-4-phosphobutanoate | cytosol | 1.1.1.290 | - | -
O-Phospho-4-hydroxy-L-threonine:2-oxoglutarate aminotransferase | L-Glutamate + 2-Oxo-3-hydroxy-4-phosphobutanoate <-> 2-Oxoglutarate + O-Phospho-4-hydroxy-L-threonine | cytosol | 2.6.1.52 | WP_063023165.1 | -
4-Hydroxy-L-threonine synthase | H2O + O-Phospho-4-hydroxy-L-threonine -> 4-Hydroxy-L-threonine + Phosphate | cytosol | 4.2.3.1 | WP_063022924.1 | -
4-Hydroxy-L-threonine kinase | 4-Hydroxy-L-threonine + ATP -> ADP + H+ + O-Phospho-4-hydroxy-L-threonine | cytosol | 2.7.1 | - | -
FAD reductase | FAD + H+ + NADH -> FADH2 + NAD+ | cytosol | 1.5.1.45 | WP_063018571.1 or WP_084488596.1 | -
Fe(III) reduction | FADH2 + 2 Fe3+ -> FAD + 2 Fe2+ + 2 H+ | cytosol | - | WP_084488596.1 | -
Ferrochelatase | Fe2+ + Protoporphyrin -> 2 H+ + Protoheme | cytosol | 4.99.1.1 | WP_063017879.1 | -
Sirohydrochlorin ferrochelatase | Fe2+ + Sirohydrochlorin -> 3 H+ + Siroheme | cytosol | 4.99.1.4 | WP_063024840.1 | -
GDP diphosphokinase | ATP + GDP -> AMP + H+ + Guanosine 3',5'-bis(diphosphate) | cytosol | 2.7.6.5 | WP_063017648.1 | -
Guanosine-3',5'-bis(diphosphate) 3'-diphosphatase | H2O + Guanosine 3',5'-bis(diphosphate) -> GDP + Diphosphate | cytosol | 3.1.7.2 | WP_084489017.1 | -
Glutathione oxidoreductase | Oxidized glutathione + H+ + NADPH <-> 2 Reduced glutathione + NADP+ | cytosol | 1.8.1.7 | - | -
Formaldehyde glutathione ligase (spontaneous) | Formaldehyde + Reduced glutathione <-> Hydroxymethylglutathione | cytosol | 4.4.1.22 | none (spontaneous) | -
Formaldehyde dehydrogenase | Hydroxymethylglutathione + NAD+ <-> S-Formylglutathione + H+ + NADH | cytosol | 1.1.1, 1.1.1.284 | WP_063024950.1 | -
S-Formylglutathione hydralase | S-Formylglutathione + H2O -> Formate + Reduced glutathione + H+ | cytosol | 3.1.2.12 | WP_063019154.1 or WP_063019423.1 | -
GTP cyclohydrolase I | GTP + H2O -> 2-Amino-4-hydroxy-6-(erythro-1,2,3-trihydroxypropyl)dihydropteridine triphosphate + Formate + H+ | cytosol | 3.5.4.16 | WP_063021954.1 or WP_063022198.1 | -
Dihydroneopterin triphosphate pyrophosphatase | 2-Amino-4-hydroxy-6-(erythro-1,2,3-trihydroxypropyl)dihydropteridine triphosphate + H2O -> Dihydroneopterin monophosphate + H+ + Diphosphate | cytosol | 3.6.1.67 | WP_063021188.1 or WP_063021956.1 or WP_063022237.1 or WP_063023590.1 or WP_063025239.1 | -
Dihydroneopterin monophosphate dephosphorylase | Dihydroneopterin monophosphate + H2O -> Dihydroneopterin + Phosphate | cytosol | 3.6.1.- | WP_063017111.1 or WP_063018845.1 or WP_063021956.1 | -
Dihydroneopterin aldolase reversible | Dihydroneopterin <-> 6-hydroxymethyl dihydropterin + Glycolaldehyde | cytosol | 4.1.2.25 | WP_084489210.1 | -
6-hydroxymethyl-dihydropterin pyrophosphokinase | 6-hydroxymethyl dihydropterin + ATP -> 6-hydroxymethyl-dihydropterin pyrophosphate + AMP + H+ | cytosol | 2.7.6.3 | - | -
GTP diphosphokinase | ATP + GTP -> AMP + Guanosine 3'-diphosphate 5'-triphosphate + H+ | cytosol | 2.7.6.5 | WP_063017648.1 or WP_063020976.1 | -
Guanosine 3'-diphosphate 5'-triphosphate 3'-diphosphatase | Guanosine 3'-diphosphate 5'-triphosphate + H2O -> GTP + Diphosphate | cytosol | 3.1.7.2 | WP_084489017.1 | -
Hydroxymethylpyrimidine kinase (ATP) | 4-Amino-5-hydroxymethyl-2-methylpyrimidine + ATP -> 4-Amino-2-methyl-5-phosphomethylpyrimidine + ADP + H+ | cytosol | 2.7.1.49 | WP_063016275.1 | -
Isochorismate synthase | Chorismate <-> Isochorismate | cytosol | 5.4.4.2 | WP_063016569.1 | -
Isochorismatase | H2O + Isochorismate -> 2,3-Dihydro-2,3-dihydroxybenzoate + Pyruvate | cytosol | 3.3.2.1 | - | -
2,3-dihydro-2,3-dihydroxybenzoate dehydrogenase | 2,3-Dihydro-2,3-dihydroxybenzoate + NAD+ <-> 2,3-Dihydroxybenzoate + H+ + NADH | cytosol | 1.3.1.28 | WP_063020423.1 | -
2,3-dihydroxybenzoate adenylate synthase | 2,3-Dihydroxybenzoate + ATP + H+ -> (2,3-Dihydroxybenzoyl)adenylate + Diphosphate | cytosol | 2.7.7.58 | WP_063023360.1 | -
Enterochelin synthase | 3 (2,3-Dihydroxybenzoyl)adenylate + 3 L-seryl-AMP -> 6 AMP + Enterochelin + 9 H+ | cytosol | - | WP_063021176.1 or WP_063022134.1 | -
Enterochelin synthase | 3 (2,3-Dihydroxybenzoyl)adenylate + 3 L-seryl-AMP -> 6 AMP + Enterochelin + 6 H+ | cytosol | - | WP_063021176.1 | -
3-methyl-2-oxobutanoate hydroxymethyltransferase | 3-Methyl-2-oxobutanoate + H2O + 5,10-Methylenetetrahydrofolate -> 2-Dehydropantoate + 5,6,7,8-Tetrahydrofolate | cytosol | 2.1.2.11 | WP_063020476.1 | -
2-dehydropantoate 2-reductase | 2-Dehydropantoate + H+ + NADPH -> NADP+ + (R)-Pantoate | cytosol | 1.1.1.169 | WP_063018122.1 | -
NAD diphosphatase | H2O + NAD+ -> AMP + 2 H+ + NMN | cytosol | 3.6.1.9 | WP_063019863.1 or WP_063024379.1 | -
NMN nucleosidase | H2O + NMN -> H+ + Nicotinamide + Alpha-D-Ribose 5-phosphate | cytosol | 3.2.2.14 | - | -
Nicotinamidase | H2O + Nicotinamide -> Nicotinate + Ammonium | cytosol | 3.5.1.19 | WP_063020335.1 or WP_063021800.1 | -
Nicotinic acid mononucleotide pyrophosphorylase | ATP + H2O + Nicotinate + 5-Phospho-alpha-D-ribose 1-diphosphate -> ADP + Nicotinate D-ribonucleotide + Phosphate + Diphosphate | cytosol | 6.3.4.21 | WP_063021798.1 | -
NAD kinase | ATP + NAD+ -> ADP + H+ + NADP+ | cytosol | 2.7.1.23 | WP_063023605.1 | -
NAD synthase (nh3) | ATP + Deamino-NAD+ + Ammonium -> AMP + H+ + NAD+ + Diphosphate | cytosol | 6.3.1.5 | WP_063019583.1 | -
Ribosylnicotinamide kinase | ATP + N Ribosylnicotinamide C11H15N2O5 -> ADP + H+ + NMN | cytosol | 2.7.1.22 | WP_063018540.1 | -
(L-seryl)adenylate synthase | ATP + H+ + L-Serine <-> Diphosphate + L-seryl-AMP | cytosol | - | WP_063021551.1 or WP_084489472.1 | -
Coproporphyrinogen oxidase (O2 required) | Coproporphyrinogen III + 2 H+ + O2 -> 2 CO2 + 2 H2O + Protoporphyrinogen IX | cytosol | 1.3.3.3 | WP_084489290.1 | -
Protoporphyrinogen oxidase (aerobic) | 1.5 O2 + Protoporphyrinogen IX -> 3 H2O + Protoporphyrin | cytosol | 1.3.3.4 | WP_063021022.1 or WP_063022917.1 | -
Glutamate-1-semialdehyde aminotransferase | L-Glutamate 1-semialdehyde <-> 5-Amino-4-oxopentanoate | cytosol | 5.4.3.8 | WP_063017297.1 or WP_063019213.1 or WP_063024965.1 | -
Porphobilinogen synthase | 2 5-Amino-4-oxopentanoate -> H+ + 2 H2O + Porphobilinogen | cytosol | 4.2.1.24 | WP_063017311.1 | -
Hydroxymethylbilane synthase | H2O + 4 Porphobilinogen -> Hydroxymethylbilane + 4 Ammonium | cytosol | 4.3.1.8 | WP_063017321.1 | -
Uroporphyrinogen-III synthase | Hydroxymethylbilane -> H2O + Uroporphyrinogen III | cytosol | 4.2.1.75 | WP_063017319.1 | -
Uroporphyrinogen methyltransferase | 2 S-Adenosyl-L-methionine + Uroporphyrinogen III -> 2 S-Adenosyl-L-homocysteine + Dihydrosirohydrochlorin + H+ | cytosol | 2.1.1.107 | WP_063024840.1 | -
Sirohydrochlorin dehydrogenase (NAD) | Dihydrosirohydrochlorin + NAD+ -> H+ + NADH + Sirohydrochlorin | cytosol | 1.3.1.76 | WP_063024840.1 | -
SHCHD3 | Dihydrosirohydrochlorin + NAD+ -> H+ + NADH + Sirohydrochlorin 2 | cytosol | - | WP_063024840.1 | -
Uroporphyrinogen decarboxylase (uroporphyrinogen III) | 4 H+ + Uroporphyrinogen III -> 4 CO2 + Coproporphyrinogen III | cytosol | 4.1.1.37 | WP_063021023.1 | -
Glutamyl-tRNA reductase | L-Glutamyl-tRNA(Glu) + H+ + NADPH -> L-Glutamate 1-semialdehyde + NADP+ + TRNA (Glu) | cytosol | 1.2.1.70 | WP_063017323.1 | -
Glutamyl-tRNA synthetase | ATP + L-Glutamate + TRNA (Glu) -> AMP + L-Glutamyl-tRNA(Glu) + Diphosphate | cytosol | 6.1.1.24 | WP_084488614.1 | -

Genes: WP_063022924.1, WP_063017620.1, WP_063023290.1, WP_063018443.1, WP_063022429.1, WP_084488766.1, WP_063019474.1, WP_063021836.1, WP_063021017.1, WP_063022203.1, WP_063022376.1, WP_063022369.1, WP_063024846.1, WP_063021615.1, WP_084489290.1, WP_084488792.1, WP_063020423.1, WP_063023360.1, WP_063024538.1, WP_063022662.1, WP_063017270.1, WP_084489210.1, WP_063022299.1, WP_063024029.1, WP_063020249.1, WP_063021589.1, WP_063022430.1, WP_063017111.1, WP_063018845.1, WP_063021956.1, WP_063021188.1, WP_063022237.1, WP_063023590.1, WP_063025239.1, WP_063022436.1, WP_063018122.1, WP_063019819.1, WP_063021025.1, WP_063021176.1, WP_063022134.1, WP_063018571.1, WP_084488596.1, WP_063024950.1, WP_063017879.1, WP_063021164.1, WP_063016614.1, WP_063020071.1, WP_063021722.1, WP_063017297.1, WP_063019213.1, WP_063024965.1, WP_063017648.1, WP_084489017.1, WP_063017323.1, WP_084488614.1, WP_063018828.1, WP_063021569.1, WP_063021954.1, WP_063022198.1, WP_063020976.1, WP_063017321.1, WP_063016275.1, WP_063016366.1, WP_063016569.1, WP_063022487.1, WP_084488590.1, WP_063019821.1, WP_063022307.1, WP_063022223.1, WP_063020476.1, WP_063019863.1, WP_063024379.1, WP_063023605.1, WP_063019583.1, WP_063021798.1, WP_063020335.1, WP_063021800.1, WP_063022377.1, WP_063017262.1, WP_063017489.1, WP_063023165.1, WP_063017257.1, WP_063022202.1, WP_063023157.1, WP_039800785.1, WP_063022204.1, WP_063017311.1, WP_063017666.1, WP_063024470.1, WP_084488474.1, WP_063021022.1, WP_063022917.1, WP_063019761.1, WP_084488653.1, WP_063022375.1, WP_063020913.1, WP_063017726.1, WP_063017730.1, WP_063020331.1, WP_063018540.1, WP_063021551.1, WP_084489472.1, WP_063019154.1, WP_063019423.1, WP_063024840.1, WP_063017089.1, WP_063017266.1, WP_063016721.1, WP_063016348.1, WP_063016350.1, WP_063016352.1, WP_063019749.1, WP_063016354.1, WP_063017319.1, WP_063021023.1